Histidine metabolism in Bacteroides stercoris ERR2230094
Subsystem of AGORA2 Bacteroides stercoris ERR2230094, a genome-scale metabolic model of Bacteroides stercoris ERR2230094, version 2.01. It holds 13 reactions and 11 genes.

- ATP + 5-Phospho-alpha-D-ribose 1-diphosphate → Diphosphate + 1-(5-Phosphoribosyl)-ATP in the cytosol. ATP phosphoribosyltransferase (EC 2.4.2.17), encoded by ERR2230094.contigs.RAST.CDS.1343. MetaNetX MNXR68424.
- H2O + 1-(5-Phosphoribosyl)-ATP → H+ + Diphosphate + 1-(5-Phosphoribosyl)-AMP in the cytosol. phosphoribosyl-ATP pyrophosphatase (EC 3.6.1.31), encoded by ERR2230094.contigs.RAST.CDS.199 and ERR2230094.contigs.RAST.CDS.199. MetaNetX MNXR4426.
- H2O + 1-(5-Phosphoribosyl)-AMP → 1-(5-Phosphoribosyl)-5-[(5-phosphoribosylamino)methylideneamino]imidazole-4-carboxamide in the cytosol. phosphoribosyl-AMP cyclohydrolase (EC 3.5.4.19), encoded by ERR2230094.contigs.RAST.CDS.199 and ERR2230094.contigs.RAST.CDS.199. MetaNetX MNXR4424.
- 1-(5-Phosphoribosyl)-5-[(5-phosphoribosylamino)methylideneamino]imidazole-4-carboxamide ⇌ 5-[(5-phospho-1-deoxyribulos-1-ylamino)methylideneamino]-1-(5-phosphoribosyl)imidazole-4-carboxamide in the cytosol. 1-(5-phosphoribosyl)-5-[(5-phosphoribosylamino)methylideneamino)imidazole-4-carboxamide isomerase (EC 5.3.1.16), encoded by ERR2230094.contigs.RAST.CDS.197. MetaNetX MNXR4439.
- L-glutamine + 5-[(5-phospho-1-deoxyribulos-1-ylamino)methylideneamino]-1-(5-phosphoribosyl)imidazole-4-carboxamide → 5-Amino-1-(5-Phospho-D-ribosyl)imidazole-4-carboxamide + D-erythro-1-(Imidazol-4-yl)glycerol 3-phosphate + L-glutamate + H+ in the cytosol. Imidazole-glycerol-3-phosphate synthase (EC 2.4.2.-), encoded by ERR2230094.contigs.RAST.CDS.198 and ERR2230094.contigs.RAST.CDS.196. MetaNetX MNXR31741.
- D-erythro-1-(Imidazol-4-yl)glycerol 3-phosphate → H2O + 3-(Imidazol-4-yl)-2-oxopropyl phosphate in the cytosol. imidazoleglycerol-phosphate dehydratase (EC 4.2.1.19), encoded by ERR2230094.contigs.RAST.CDS.1346. MetaNetX MNXR3090.
- 2-Oxoglutarate + L-Histidinol phosphate ⇌ L-glutamate + 3-(Imidazol-4-yl)-2-oxopropyl phosphate in the cytosol. Histidinol-phosphate aminotransferase (EC 2.6.1.9), encoded by ERR2230094.contigs.RAST.CDS.1345 and unknown gene. MetaNetX MNXR31722.
- H2O + L-Histidinol phosphate → L-Histidinol + phosphate in the cytosol. histidinol-phosphatase (EC 3.1.3.15), encoded by ERR2230094.contigs.RAST.CDS.1346. MetaNetX MNXR2969.
- L-Histidinol + NAD+ ⇌ H+ + L-Histidinal + NADH in the cytosol. L-histidinol:NAD+ oxidoreductase, encoded by ERR2230094.contigs.RAST.CDS.1344. MetaNetX MNXR58251.
- H2O + L-Histidinal + NAD+ → 2 H+ + L-histidine + NADH in the cytosol. L-histidinal:NAD+ oxidoreductase, encoded by ERR2230094.contigs.RAST.CDS.1344. MetaNetX MNXR59227.
- L-histidine → Ammonium + Urocanate in the cytosol. Histidase (EC 4.3.1.3), encoded by ERR2230094.contigs.RAST.CDS.3177. MetaNetX MNXR83116.
- H2O + Urocanate → 4-Imidazolone-5-propanoate in the cytosol. Urocanase (EC 4.2.1.49), encoded by ERR2230094.contigs.RAST.CDS.3173. KEGG R02914; MetaNetX MNXR105150.
- 4-Imidazolone-5-propanoate + H2O → N-Formimidoyl-L-glutamate + H+ in the cytosol. Imidazolonepropionase (EC 3.5.2.7), encoded by ERR2230094.contigs.RAST.CDS.3175. Rhea 23663; KEGG R02288; MetaNetX MNXR100896.